LPS lipid A biosynthesis in Compostibacillus humi

Class: Bacterial outer membrane biogenesis. Proteins placed by automatic annotation (unreviewed entries).

Member: glucosamine-1-phosphate N-acetyltransferase (EC 2.3.1.157); UDP-N-acetylglucosamine diphosphorylase (EC 2.7.7.23). Genes: glmU (GCM10010978_23780, A0A8J2XIP0)
  alpha-D-glucosamine 1-phosphate + acetyl-CoA = N-acetyl-alpha-D-glucosamine 1-phosphate + CoA + H(+) [RHEA:13725]
  N-acetyl-alpha-D-glucosamine 1-phosphate + UTP + H(+) = UDP-N-acetyl-alpha-D-glucosamine + diphosphate [RHEA:13509]
